Pentose phosphate pathway in Altererythrobacter namhicola JCM 16345
Subsystem of EMBL GEMs Altererythrobacter namhicola JCM 16345, a genome-scale metabolic model of Altererythrobacter namhicola JCM 16345. It holds 12 reactions and 11 genes.
The model file names no subsystems; reactions are grouped by the subsystem or pathway that their identifiers have in BiGG, VMH, KEGG or MetaCyc, so a group may be only a fragment of its pathway.

1. Sedoheptulose 1,7-bisphosphate D-glyceraldehyde-3-phosphate-lyase, EC 4.1.2.13
   Sedoheptulose 1,7-bisphosphate ⇌ Dihydroxyacetone phosphate + D-Erythrose 4-phosphate  (cytosol)
   Genes: WP_067787426.1

2. Transaldolase, EC 2.2.1.2
   Glyceraldehyde 3-phosphate + Sedoheptulose 7-phosphate ⇌ D-Erythrose 4-phosphate + D-Fructose 6-phosphate  (cytosol)
   Genes: WP_067789232.1

3. Transketolase, EC 2.2.1.1
   D-Erythrose 4-phosphate + D-Xylulose 5-phosphate ⇌ D-Fructose 6-phosphate + Glyceraldehyde 3-phosphate  (cytosol)
   Genes: WP_067787417.1

4. Transketolase, EC 2.2.1.1
   Alpha-D-Ribose 5-phosphate + D-Xylulose 5-phosphate ⇌ Glyceraldehyde 3-phosphate + Sedoheptulose 7-phosphate  (cytosol)
   Genes: WP_067787417.1

5. Glucose 6-phosphate dehydrogenase, EC 1.1.1.49
   D-Glucose 6-phosphate + Nicotinamide adenine dinucleotide phosphate ⇌ 6-phospho-D-glucono-1,5-lactone + H+ + Nicotinamide adenine dinucleotide phosphate - reduced  (cytosol)
   Genes: WP_067789271.1

6. 6-phosphogluconolactonase, EC 3.1.1.31
   6-phospho-D-glucono-1,5-lactone + H2O → 6-Phospho-D-gluconate + H+  (cytosol)
   Genes: WP_067786347.1

7. 6-phosphogluconate dehydratase, EC 4.2.1.12
   6-Phospho-D-gluconate → 2-Dehydro-3-deoxy-D-gluconate 6-phosphate + H2O  (cytosol)
   Genes: WP_067787384.1 or WP_067789273.1

8. 2-dehydro-3-deoxy-phosphogluconate aldolase, EC 4.1.2.55
   2-Dehydro-3-deoxy-D-gluconate 6-phosphate → Glyceraldehyde 3-phosphate + Pyruvate  (cytosol)
   Genes: WP_067789279.1

9. Glucose 6 phosphate isomerase, EC 5.3.1.9
   D-Glucose 6-phosphate ⇌ Beta D glucose 6 phosphate  (cytosol)
   Genes: WP_067788114.1

10. Beta-D-Glucose-6-phosphate NADP+ 1-oxoreductase, EC 1.1.1.49
   Nicotinamide adenine dinucleotide phosphate + Beta D glucose 6 phosphate → 6-phospho-D-glucono-1,5-lactone + H+ + Nicotinamide adenine dinucleotide phosphate - reduced  (cytosol)
   Genes: WP_067789271.1

11. Ribose-5-phosphate isomerase, EC 5.3.1.6
   Alpha-D-Ribose 5-phosphate ⇌ D-Ribulose 5-phosphate  (cytosol)
   Genes: WP_067787563.1

12. Ribulose 5-phosphate 3-epimerase, EC 5.1.3.1
   D-Ribulose 5-phosphate ⇌ D-Xylulose 5-phosphate  (cytosol)
   Genes: WP_067789833.1

Genes: WP_067789279.1, WP_067787384.1, WP_067789273.1, WP_067787426.1, WP_067789271.1, WP_067788114.1, WP_067786347.1, WP_067789833.1, WP_067787563.1, WP_067789232.1, WP_067787417.1